# Sphingolipid metabolism - Caenorhabditis elegans (nematode)
KEGG pathway cel00600
Organism: Caenorhabditis elegans (nematode) (Eukaryotes > Animals > other Ecdysozoa > Nematodes)
The steps and any description are KEGG's general ones. This genome's genes are matched to them by orthology.
Class: Metabolism > Lipid metabolism

Sphingosine biosynthesis (module M00099, complete in this genome):
1) Palmitoyl-CoA => 3-Dehydrosphinganine. Palmitoyl-CoA + L-Serine <=> 3-Dehydrosphinganine + CoA + CO2 (R01281, EC 2.3.1.50). Catalysed by serine palmitoyltransferase: sptl-1 (CELE_C23H3.4), sptl-2 (CELE_F43H9.2), sptl-3 (CELE_T22G5.5).
2) 3-Dehydrosphinganine => Sphinganine. Sphinganine + NADP+ <=> 3-Dehydrosphinganine + NADPH + H+ (R02978, EC 1.1.1.102). Catalysed by 3-dehydrosphinganine reductase: Y37E11AM.3 (CELE_Y37E11AM.3).
3) Sphinganine => Dihydroceramide. Acyl-CoA + Sphinganine <=> CoA + Dihydroceramide (R06517, EC 2.3.1.291, 2.3.1.299). Catalysed by sphingoid base N-stearoyltransferase: lagr-1 (CELE_Y6B3B.10); sphingoid base N-palmitoyltransferase: hyl-1 (CELE_C09G4.1), hyl-2 (CELE_K02G10.6).
4) Dihydroceramide => N-Acylsphingosine. Dihydroceramide + 2 Ferrocytochrome b5 + Oxygen + 2 H+ <=> N-Acylsphingosine + 2 Ferricytochrome b5 + 2 H2O (R06519, EC 1.14.19.17). Catalysed by sphingolipid 4-desaturase/C4-monooxygenase: F33D4.4 (CELE_F33D4.4), ttm-5 (CELE_Y54E5A.1).
5) N-Acylsphingosine => Sphingosine. N-Acylsphingosine + H2O <=> Fatty acid + Sphingosine (R01494, EC 3.5.1.23). Catalysed by alkaline ceramidase: W02F12.2 (CELE_W02F12.2); acid ceramidase: asah-2 (CELE_F27E5.1), asah-1 (CELE_K11D2.2).

Sphingosine degradation (module M00100, complete in this genome):
1) Sphingosine => Sphingosine 1-phosphate. Sphingosine + ATP <=> Sphingosine 1-phosphate + ADP (R01926, EC 2.7.1.91). Catalysed by sphingosine kinase: sphk-1 (CELE_C34C6.5).
2) Sphingosine 1-phosphate => Ethanolamine phosphate. Sphingosine 1-phosphate <=> Ethanolamine phosphate + Hexadecenal (R06516, EC 4.1.2.27). Catalysed by sphinganine-1-phosphate aldolase: spl-2 (CELE_B0222.4), spl-1 (CELE_Y66H1B.4).

Further reactions:
* N-Acylsphingosine => Glucosylceramide. UDP-glucose + N-Acylsphingosine <=> UDP + Glucosylceramide (R01497, EC 2.4.1.80). Catalysed by ceramide glucosyltransferase: cgt-2 (CELE_F20B4.6), cgt-3 (CELE_F59G1.1), cgt-1 (CELE_T06C12.10).
* Dihydroceramide => Sphinganine. Dihydroceramide + H2O <=> Fatty acid + Sphinganine (R06518, EC 3.5.1.23). Catalysed by acid ceramidase: asah-2, asah-1.
* Sphinganine => Sphinganine 1-phosphate. ATP + Sphinganine <=> ADP + Sphinganine 1-phosphate (R02976, EC 2.7.1.91). Catalysed by sphingosine kinase: sphk-1.
* Sphinganine 1-phosphate => Ethanolamine phosphate. Sphinganine 1-phosphate <=> Ethanolamine phosphate + Hexadecanal (R02464, EC 4.1.2.27). Catalysed by sphinganine-1-phosphate aldolase: spl-2, spl-1.
* Sphinganine 1-phosphate => Sphinganine. Sphinganine 1-phosphate + H2O <=> Sphinganine + Orthophosphate (R06520, EC 3.1.3.4). Catalysed by phospholipid phosphatase: plpp-1.3 (CELE_F13E6.5), plpp-1.1 (CELE_F53C3.13), plpp-1.2 (CELE_T28D9.3).
* Phytoceramide => Phytosphingosine. Phytoceramide + H2O <=> Fatty acid + Phytosphingosine (R06528, EC 3.5.1.23). Catalysed by acid ceramidase: asah-2, asah-1.
* N-Acylsphingosine => Ceramide 1-phosphate. ATP + N-Acylsphingosine <=> ADP + Ceramide 1-phosphate (R01495, EC 2.7.1.138). Catalysed by ceramide kinase: cerk-1 (CELE_T10B11.2).
* Ceramide 1-phosphate => N-Acylsphingosine. Ceramide 1-phosphate + H2O <=> N-Acylsphingosine + Orthophosphate (R06522, EC 3.1.3.4). Catalysed by phospholipid phosphatase: plpp-1.3, plpp-1.1, plpp-1.2.
* Galactosylceramide => N-Acylsphingosine. Galactosylceramide + H2O <=> D-Galactose + N-Acylsphingosine (R03617, EC 3.2.1.46). Catalysed by galactosylceramidase: C29E4.10 (CELE_C29E4.10).
* Sphingomyelin => N-Acylsphingosine. Sphingomyelin + H2O <=> N-Acylsphingosine + Choline phosphate (R02541, EC 3.1.4.12). Catalysed by sphingomyelin phosphodiesterase: asm-1 (CELE_B0252.2), asm-3 (CELE_W03G1.7), asm-2 (CELE_ZK455.4); sphingomyelin phosphodiesterase 2: T27F6.6 (CELE_T27F6.6); sphingomyelin phosphodiesterase 4: R05D11.9 (CELE_R05D11.9).
* N-Acylsphingosine <=> Sphingomyelin. N-Acylsphingosine + Phosphatidylcholine <=> Sphingomyelin + 1,2-Diacyl-sn-glycerol (R08969, EC 2.7.8.27). Catalysed by sphingomyelin synthase / ceramide phosphoethanolamine synthase / phosphatidylethanolamine phospholipase C: sms-2 (CELE_F53H8.4), sms-1 (CELE_H21P03.3), sms-3 (CELE_Y22D7AL.8).
* N-Acylsphingosine => Ceramide phosphoethanolamine. Phosphatidylethanolamine + N-Acylsphingosine <=> Ceramide phosphoethanolamine + 1,2-Diacyl-sn-glycerol (R13541, EC 2.7.8.48). Catalysed by sphingomyelin synthase / ceramide phosphoethanolamine synthase / phosphatidylethanolamine phospholipase C: sms-2, sms-1, sms-3; ceramide phosphoethanolamine synthase / phosphatidylethanolamine phospholipase C: F53B1.2 (CELE_F53B1.2).
* Sphingosine => N-Acylsphingosine. Acyl-CoA + Sphingosine <=> CoA + N-Acylsphingosine (R01496, EC 2.3.1.291, 2.3.1.299). Catalysed by sphingoid base N-stearoyltransferase: lagr-1; sphingoid base N-palmitoyltransferase: hyl-1, hyl-2.
* Psychosine => Sphingosine. Psychosine + H2O <=> D-Galactose + Sphingosine (R13179, EC 3.2.1.46). Catalysed by galactosylceramidase: C29E4.10.
* Glucosylceramide => N-Acylsphingosine. Glucosylceramide + H2O <=> D-Glucose + N-Acylsphingosine (R01498, EC 3.2.1.45). Catalysed by glucosylceramidase: gba-1 (CELE_C33C12.3), gba-2 (CELE_C33C12.8), gba-3 (CELE_F11E6.1), gba-4 (CELE_Y4C6B.6); non-lysosomal glucosylceramidase: R08F11.1 (CELE_R08F11.1), hpo-13 (CELE_Y105E8A.10).
* Lactosylceramide => Glucosylceramide. Lactosylceramide + H2O <=> Glucosylceramide + D-Galactose (R03355, EC 3.2.1.23). Catalysed by beta-galactosidase: bgal-1 (CELE_T19B10.3).
* Gangliotriaosylceramide-II3 sulfate => Lactosylceramide sulfate. Gangliotriaosylceramide-II3 sulfate + H2O <=> Lactosylceramide sulfate + N-Acetyl-D-galactosamine (R12963, EC 3.2.1.52). Catalysed by hexosaminidase: hex-1 (CELE_T14F9.3).
* Sphingosine 1-phosphate => Sphingosine. Sphingosine 1-phosphate + H2O <=> Sphingosine + Orthophosphate (R06521, EC 3.1.3.4). Catalysed by phospholipid phosphatase: plpp-1.3, plpp-1.1, plpp-1.2.
* Globoside => alpha-D-Galactosyl-(1->4)-beta-D-galactosyl-(1->4)-beta-D-glucosyl-(1<->1)-ceramide. alpha-D-Galactosyl-(1->4)-beta-D-galactosyl-(1->4)-beta-D-glucosyl-(1<->1)-ceramide + N-Acetyl-D-galactosamine <=> Globoside + H2O (R04184, EC 3.2.1.52). Catalysed by hexosaminidase: hex-1.
* D-Galactosyl-N-acetyl-D-galactosaminyl-(N-acetylneuraminyl)-D-galactosyl-D-glucosylceramide => N-Acetyl-D-galactosaminyl-(N-acetylneuraminyl)-D-galactosyl-D-glucosylceramide. D-Galactosyl-N-acetyl-D-galactosaminyl-(N-acetylneuraminyl)-D-galactosyl-D-glucosylceramide + H2O <=> N-Acetyl-D-galactosaminyl-(N-acetylneuraminyl)-D-galactosyl-D-glucosylceramide + D-Galactose (R04633, EC 3.2.1.23). Catalysed by beta-galactosidase: bgal-1.
* N-Acetyl-D-galactosaminyl-(N-acetylneuraminyl)-D-galactosyl-D-glucosylceramide => GM3. N-Acetyl-D-galactosaminyl-(N-acetylneuraminyl)-D-galactosyl-D-glucosylceramide + H2O <=> GM3 + N-Acetyl-D-galactosamine (R04586, EC 3.2.1.52). Catalysed by hexosaminidase: hex-1.
* GA1 => GA2. GA1 + H2O <=> GA2 + D-Galactose (R05112, EC 3.2.1.23). Catalysed by beta-galactosidase: bgal-1.
* GA2 => Lactosylceramide. GA2 + H2O <=> Lactosylceramide + N-Acetyl-D-galactosamine (R03492, EC 3.2.1.52). Catalysed by hexosaminidase: hex-1.
* D-Glucosylsphingosine => Sphingosine. D-Glucosylsphingosine + H2O <=> D-Glucose + Sphingosine (R13178, EC 3.2.1.45). Catalysed by glucosylceramidase: gba-1, gba-2, gba-3, gba-4; non-lysosomal glucosylceramidase: R08F11.1, hpo-13.

Other genes on the map:
* spp-10 (CELE_C28C12.7): Saposin B-type domain-containing protein [K12382]

Modules complete in this genome:
* Sphingosine biosynthesis (M00099)
* Sphingosine degradation (M00100)
* Ceramide biosynthesis (M00094)
